Glycerophospholipid metabolism in Corynebacterium marinum DSM 44953

Class: Membrane lipid metabolism. Proteins placed by automatic annotation (unreviewed entries).

Member: glycerol-3-phosphate dehydrogenase [NAD(P)(+)] (EC 1.1.1.94); glycerol-3-phosphate dehydrogenase (NAD(+)) (EC 1.1.1.8). Genes: gpsA (B840_05505, A0A0B6TR19)
  sn-glycerol 3-phosphate + NAD(+) = dihydroxyacetone phosphate + NADH + H(+) [RHEA:11092]
  sn-glycerol 3-phosphate + NADP(+) = dihydroxyacetone phosphate + NADPH + H(+) [RHEA:11096]
